A KEGG organism pathway
Organism: Shewanella piezotolerans (Prokaryotes > Bacteria > other Gammaproteobacteria > Shewanella)
The steps and any description are KEGG's general ones. This genome's genes are matched to them by orthology.

Reactions
- di-trans,poly-cis-Undecaprenyl diphosphate => di-trans,poly-cis-Undecaprenyl phosphate. di-trans,poly-cis-Undecaprenyl diphosphate + H2O <=> di-trans,poly-cis-Undecaprenyl phosphate + Orthophosphate (R05627, EC 3.6.1.27). Catalysed by undecaprenyl-diphosphatase: swp_1120; undecaprenyl-diphosphatase: swp_0457.
- CDP-glycerol + 4-O-[(2R)-1-Glycerophospho]-N-acetyl-beta-D-mannosaminyl-(1->4)-N-acetyl-alpha-D-glucosaminyl-diphospho-ditrans,octacis-undecaprenol => PolyGroP-WTA. n CDP-glycerol + 4-O-[(2R)-1-Glycerophospho]-N-acetyl-beta-D-mannosaminyl-(1->4)-N-acetyl-alpha-D-glucosaminyl-diphospho-ditrans,octacis-undecaprenol <=> n CMP + PolyGroP-WTA (R12861, EC 2.7.8.12). Catalysed by CDP-glycerol glycerophosphotransferase: swp_1602, swp_5057.
- UDP-N-acetyl-alpha-D-glucosamine => UDP-2-acetamido-4-dehydro-2,6-dideoxyglucose. UDP-N-acetyl-alpha-D-glucosamine <=> UDP-2-acetamido-4-dehydro-2,6-dideoxyglucose + H2O (R10266, EC 4.2.1.135). Catalysed by UDP-N-acetylglucosamine 4,6-dehydratase: swp_1595.

Name of this pathway: Teichoic acid biosynthesis - Shewanella piezotolerans
KEGG pathway swp00552
Class: Metabolism > Glycan biosynthesis and metabolism

Teichoic acids (TAs) are a class of cell surface glycopolymers found in the cell wall of Gram-positive bacteria. They are anionic polymers consisting of glycerol phosphate (GroP) or ribitol phosphate (RboP) repeat units linked by phosphodiester bonds. There are two types of teichoic acids: wall teichoic acid (WTA), which is attached to peptidoglycan by a disaccharide linkage unit, and lipoteichoic acid (LTA), which is attached to the plasma membrane by the Glc-DAG anchor. The repat units of both WTA and LTA may further be modified by glycosyl residues and/or D-alanine esters, generating structural variations.
